Aminobenzoate degradation - Allobranchiibius sp. GilTou73
KEGG pathway alx00627
Organism: Allobranchiibius sp. GilTou73 (Prokaryotes > Bacteria > Actinomycetota > Allobranchiibius)
Genes are placed on KEGG's reference pathway by orthology. The organism may not use every step.
Class: Metabolism > Xenobiotics biodegradation and metabolism

[Reactions]
* 4-Hydroxybenzaldehyde => 4-Hydroxybenzoate. 4-Hydroxybenzaldehyde + NAD+ + H2O <=> 4-Hydroxybenzoate + NADH + H+ (R01293, EC 1.2.1.28). Catalysed by benzaldehyde dehydrogenase (NAD): LVQ62_11575.
* Links Ferulate and Feruloyl-CoA. Ferulate + CoA + ATP <=> Feruloyl-CoA + Products of ATP breakdown (R05744, EC 6.2.1.34). Catalysed by trans-feruloyl-CoA synthase: LVQ62_14345.
* Benzaldehyde => Benzoate. Benzaldehyde + NAD+ + H2O <=> Benzoate + NADH + H+ (R01419, EC 1.2.1.28). Catalysed by benzaldehyde dehydrogenase (NAD): LVQ62_11575.
* Thiobenzamide => Thiobenzamide S-oxide. Thiobenzamide + Oxygen + NADPH + H+ <=> Thiobenzamide S-oxide + NADP+ + H2O (R07836, EC 1.14.13.-). Catalysed by monooxygenase: LVQ62_04925.
* Thiobenzamide S-oxide => Thiobenzamide S,S-dioxide. Thiobenzamide S-oxide + NADPH + H+ + Oxygen <=> Thiobenzamide S,S-dioxide + NADP+ + H2O (R07837, EC 1.14.13.-). Catalysed by monooxygenase: LVQ62_04925.
* Benzamide => Benzoate. Benzamide + H2O <=> Benzoate + Ammonia (R05590, EC 3.5.1.4). Catalysed by amidase: LVQ62_03240.
